Pathway: Cationic antimicrobial peptide (CAMP) resistance - Bacillus safensis
KEGG pathway bsaf01503
Organism: Bacillus safensis (Prokaryotes > Bacteria > Bacilli > Bacillus)
Genes are placed on KEGG's reference pathway by orthology. The organism may not use every step.
Class: Human Diseases > Drug resistance: antimicrobial

## Interactions and regulation (reference wiring, genes placed by orthology)
- BSL056_13815 [dltD] binds BSL056_13825 [dltB].
- BSL056_13820 [dltC] binds D-Alanine.

## Genes
- BSL056_13165: N-acetylmuramoyl-L-alanine amidase [K01448; EC 3.5.1.28]
- BSL056_17800: N-acetylmuramoyl-L-alanine amidase [K01448; EC 3.5.1.28]
- BSL056_17805: N-acetylmuramoyl-L-alanine amidase [K01448; EC 3.5.1.28]
- BSL056_13930: N-acetylmuramoyl-L-alanine amidase [K01448; EC 3.5.1.28]
- BSL056_08480: N-acetylmuramoyl-L-alanine amidase [K01448; EC 3.5.1.28]
- BSL056_00945: N-acetylmuramoyl-L-alanine amidase CwlD [K01448; EC 3.5.1.28]
- BSL056_16560: serine protease [K04771; EC 3.4.21.107]
- BSL056_06245: serine protease [K04771; EC 3.4.21.107]
- BSL056_13830: D-alanine--poly(phosphoribitol) ligase subunit 1 [K03367; EC 6.1.1.13]
- BSL056_13825: D-alanyl-lipoteichoic acid biosynthesis protein DltB [K03739]
- BSL056_13820: D-alanine--poly(phosphoribitol) ligase subunit 2 [K14188; EC 6.1.1.13]
- BSL056_13815: D-alanyl-lipoteichoic acid biosynthesis protein DltD [K03740]
- BSL056_04100: phosphatidylglycerol lysyltransferase [K14205; EC 2.3.2.3]
